Peptidoglycan biosynthesis in Kocuria palustris PEL

Class: Cell wall biogenesis. Proteins placed by automatic annotation (unreviewed entries).

Member: D-alanine--D-alanine ligase (EC 6.3.2.4). Genes: ddl (C884_00629, M2YCB8)
  2 D-alanine + ATP = D-alanyl-D-alanine + ADP + phosphate + H(+) [RHEA:11224]
Member: UDP-N-acetylmuramate dehydrogenase (EC 1.3.1.98). Genes: murB (C884_01169, M2YH15)
  UDP-N-acetyl-alpha-D-muramate + NADP(+) = UDP-N-acetyl-3-O-(1-carboxyvinyl)-alpha-D-glucosamine + NADPH + H(+) [RHEA:12248]
Member: glutamate racemase (EC 5.1.1.3). Genes: murI (C884_00769, M2XA85)
  L-glutamate = D-glutamate [RHEA:12813]
Member: UDP-N-acetylmuramoyl-L-alanine--D-glutamate ligase (EC 6.3.2.9). Genes: murD (C884_00413, M2XBK4)
  UDP-N-acetyl-alpha-D-muramoyl-L-alanine + D-glutamate + ATP = UDP-N-acetyl-alpha-D-muramoyl-L-alanyl-D-glutamate + ADP + phosphate + H(+) [RHEA:16429]
Member: UDP-N-acetylglucosamine 1-carboxyvinyltransferase (EC 2.5.1.7). Genes: murA (C884_00780, M2WC17), murA (C884_00626, M2WCD9)
  phosphoenolpyruvate + UDP-N-acetyl-alpha-D-glucosamine = UDP-N-acetyl-3-O-(1-carboxyvinyl)-alpha-D-glucosamine + phosphate [RHEA:18681]
Member: UDP-N-acetylmuramate--L-alanine ligase (EC 6.3.2.8). Genes: murC (C884_00416, M2YCU2)
  UDP-N-acetyl-alpha-D-muramate + L-alanine + ATP = UDP-N-acetyl-alpha-D-muramoyl-L-alanine + ADP + phosphate + H(+) [RHEA:23372]
Member: UDP-N-acetylmuramoyl-tripeptide--D-alanyl-D-alanine ligase (EC 6.3.2.10). Genes: murF (C884_00411, M2YCT8)
  D-alanyl-D-alanine + UDP-N-acetyl-alpha-D-muramoyl-L-alanyl-gamma-D-glutamyl-meso-2,6-diaminopimelate + ATP = UDP-N-acetyl-alpha-D-muramoyl-L-alanyl-gamma-D-glutamyl-meso-2,6-diaminopimeloyl-D-alanyl-D-alanine + ADP + phosphate + H(+) [RHEA:28374]
Member: phospho-N-acetylmuramoyl-pentapeptide-transferase (EC 2.7.8.13). Genes: mraY (C884_00412, M2YD42)
  UDP-N-acetyl-alpha-D-muramoyl-L-alanyl-gamma-D-glutamyl-meso-2,6-diaminopimeloyl-D-alanyl-D-alanine + di-trans,octa-cis-undecaprenyl phosphate = di-trans,octa-cis-undecaprenyl diphospho-N-acetyl-alpha-D-muramoyl-L-alanyl-D-glutamyl-meso-2,6-diaminopimeloyl-D-alanyl-D-alanine + UMP [RHEA:28386]
Member: undecaprenyldiphospho-muramoylpentapeptide beta-N-acetylglucosaminyltransferase (EC 2.4.1.227). Genes: murG (C884_00415, M2XUF8)
  di-trans,octa-cis-undecaprenyl diphospho-N-acetyl-alpha-D-muramoyl-L-alanyl-D-glutamyl-meso-2,6-diaminopimeloyl-D-alanyl-D-alanine + UDP-N-acetyl-alpha-D-glucosamine = di-trans,octa-cis-undecaprenyl diphospho-[N-acetyl-alpha-D-glucosaminyl-(1->4)]-N-acetyl-alpha-D-muramoyl-L-alanyl-D-glutamyl-meso-2,6-diaminopimeloyl-D-alanyl-D-alanine + UDP + H(+) [RHEA:31227]
Member: lipid II isoglutaminyl synthase (glutamine-hydrolyzing) (EC 6.3.5.13); glutaminase (EC 3.5.1.2). Genes: gatD (C884_00163, M2XZ46)
  beta-D-GlcNAc-(1->4)-Mur2Ac(oyl-L-Ala-gamma-D-Glu-L-Lys-D-Ala-D-Ala)-di-trans,octa-cis-undecaprenyl diphosphate + L-glutamine + ATP + H2O = beta-D-GlcNAc-(1->4)-Mur2Ac(oyl-L-Ala-D-isoglutaminyl-L-Lys-D-Ala-D-Ala)-di-trans,octa-cis-undecaprenyl diphosphate + L-glutamate + ADP + phosphate + H(+) [RHEA:57928]
  L-glutamine + H2O = L-glutamate + NH4(+) [RHEA:15889]
Member: lipid II isoglutaminyl synthase (glutamine-hydrolyzing) (EC 6.3.5.13). Genes: murT (C884_00164, M2YHH2)
  beta-D-GlcNAc-(1->4)-Mur2Ac(oyl-L-Ala-gamma-D-Glu-L-Lys-D-Ala-D-Ala)-di-trans,octa-cis-undecaprenyl diphosphate + L-glutamine + ATP + H2O = beta-D-GlcNAc-(1->4)-Mur2Ac(oyl-L-Ala-D-isoglutaminyl-L-Lys-D-Ala-D-Ala)-di-trans,octa-cis-undecaprenyl diphosphate + L-glutamate + ADP + phosphate + H(+) [RHEA:57928]
  beta-D-GlcNAc-(1->4)-Mur2Ac(oyl-L-Ala-gamma-D-Glu-L-Lys-D-Ala-D-Ala)-di-trans,octa-cis-undecaprenyl diphosphate + ATP = beta-D-GlcNAc-(1->4)-Mur2Ac(oyl-L-Ala-gamma-D-O-P-Glu-L-Lys-D-Ala-D-Ala)-di-trans,octa-cis-undecaprenyl diphosphate + ADP [RHEA:59488]
  beta-D-GlcNAc-(1->4)-Mur2Ac(oyl-L-Ala-gamma-D-O-P-Glu-L-Lys-D-Ala-D-Ala)-di-trans,octa-cis-undecaprenyl diphosphate + NH4(+) = beta-D-GlcNAc-(1->4)-Mur2Ac(oyl-L-Ala-D-isoglutaminyl-L-Lys-D-Ala-D-Ala)-di-trans,octa-cis-undecaprenyl diphosphate + phosphate + H(+) [RHEA:57932]
Other members. Genes: murE (C884_00410, M2XUF4)
